EMBL GEMs Geobacter daltonii FRC 32: Folate Metabolism
Organism: Geobacter daltonii FRC 32
6 reactions and 5 genes.
The model file names no subsystems; reactions are grouped by the subsystem or pathway that their identifiers have in BiGG, VMH, KEGG or MetaCyc, so a group may be only a fragment of its pathway.

1. Alkaline phosphatase  Dihydroneopterin (AKP1), EC 3.1.3.1
   2-Amino-4-hydroxy-6-(erythro-1,2,3-trihydroxypropyl)dihydropteridine triphosphate + 3 H2O -> Dihydroneopterin + 2 H+ + 3 Phosphate  (cytosol)
   Genes: WP_012646295.1

2. Folate reductase (FOLR2), EC 1.5.1.3
   NADPH + Folate -> 7,8-Dihydrofolate + NADP+  (cytosol)
   Genes: WP_012646837.1

3. Glycolaldehyde dehydrogenase (GCALDD), EC 1.2.1.21
   Glycolaldehyde + H2O + NAD+ -> Glycolate + 2 H+ + NADH  (cytosol)

4. Methylenetetrahydrofolate dehydrogenase (NADP) (MTHFD), EC 1.5.1.5
   5,10-Methylenetetrahydrofolate + NADP+ <-> 5,10-Methenyltetrahydrofolate + NADPH  (cytosol)
   Genes: WP_012646886.1

5. Methenyltetrahydrofolate cyclohydrolase (MTHFC), EC 3.5.4.9
   H2O + 5,10-Methenyltetrahydrofolate <-> 10-Formyltetrahydrofolate + H+  (cytosol)
   Genes: WP_012646886.1

6. 5 10 methylenetetrahydrofolatereductase  NADPH (MTHFR3), EC 1.5.1.20
   2 H+ + 5,10-Methylenetetrahydrofolate + NADPH -> 5-Methyltetrahydrofolate + NADP+  (cytosol)
   Genes: WP_012646004.1 or WP_012646888.1

Genes: WP_012646295.1, WP_012646837.1, WP_012646886.1, WP_012646004.1, WP_012646888.1